MapMan bin: Lipid metabolism > glycerolipid biosynthesis > phosphatidylcholine > acyl-CoA:lysophosphatidylcholine acyltransferase
Species: Solanum lycopersicum
Database: MapMan bin assignment (PLAZA 5.0)
Identifier: 5.2.5.6
Parent bin: Lipid metabolism > glycerolipid biosynthesis > phosphatidylcholine

Genes assigned to this bin (3):
- LOC101262395 (lysophospholipid acyltransferase 1-like)
- LOC101246167 (lysophospholipid acyltransferase 1)
- LOC101249665 (lysophospholipid acyltransferase 1)
